D-alanine biosynthesis in Gracilibacillus boraciitolerans JCM 21714

Class: Amino-acid biosynthesis. Proteins placed by automatic annotation (unreviewed entries).

Sub-pathway: D-alanine from L-alanine
Step 1 of 1: alanine racemase (EC 5.1.1.1). Genes: JCM21714_2642 (W4VJI1)
  L-alanine = D-alanine [RHEA:20249]
